ABCC2: predicted functional interactions
Reactome functional interaction network. Organism: Homo sapiens.

ABCC2 has a predicted functional interaction (classifier score) with ABCC1 (0.91), ABCC3 (0.91), NHERF1 (0.89).